Gut microbiome atlas model msp_0609: Riboflavin metabolism
Organism: unclassified Bacteroides (metagenomic species pangenome msp_0609)
11 reactions.
The model file names no subsystems; reactions are grouped by the subsystem or pathway that their identifiers have in BiGG, VMH, KEGG or MetaCyc, so a group may be only a fragment of its pathway.

- 3 H2O + GTP => PPi + Formate + H+ + 2,5-Diamino-6-(5'-phosphoribosylamino)-4-pyrimidineone in the cytosol. GTP 7,8-8,9-dihydrolase (pyrophosphate-forming) (EC 3.5.4.25), no gene assigned.
- H2O + H+ + 2,5-Diamino-6-(5'-phosphoribosylamino)-4-pyrimidineone => NH3 + 5-Amino-6--5-phosphoribosylaminouracil in the cytosol. 2,5-Diamino-6-hydroxy-4-(5-phosphoribosylamino)-pyrimidine (EC 3.5.4.26), no gene assigned.
- NADPH + H+ + 5-Amino-6--5-phosphoribosylaminouracil => NADP + 5-Amino-6--5-phosphoribitylaminouracil in the cytosol. 5-amino-6-(5-phosphoribitylamino)uracil:NADP+ 1'-oxidoreductase (EC 1.1.1.193), no gene assigned.
- H2O + 5-Amino-6--5-phosphoribitylaminouracil => Phosphate + H+ + 4--1-D-Ribitylamino-5-aminouracil in the cytosol. pyrimidine phosphatase (EC 3.1.3.-), no gene assigned.
- 4--1-D-Ribitylamino-5-aminouracil + 3-4-dihydroxy-2-butanone4-phosphate <=> 2 H2O + Phosphate + H+ + 6-7-Dimethyl-8--1-D-ribityllumazine in the cytosol. 6,7-Dimethyl-8-(1-D-ribityl)lumazine:6,7-dimethyl-8-(1-D-ribityl) (EC 2.5.1.9), no gene assigned.
- 2 6-7-Dimethyl-8--1-D-ribityllumazine => Riboflavin + 4--1-D-Ribitylamino-5-aminouracil in the cytosol. 6,7-Dimethyl-8-(1-D-ribityl)lumazine:6,7-dimethyl-8-(1-D-ribityl) (EC 2.5.1.9), no gene assigned.
- ATP + Riboflavin => ADP + FMN in the cytosol. ATP:riboflavin 5'-phosphotransferase (EC 2.7.1.26), no gene assigned.
- AMP + FMN => H2O + FAD in the cytosol. FAD nucleotidohydrolase (EC 3.6.1.9, 3.6.1.18), no gene assigned.
- ATP + FMN => PPi + FAD in the cytosol. ATP:FMN adenylyltransferase (EC 2.7.7.2), no gene assigned.
- H2O + FMN => Phosphate + H+ + Riboflavin in the cytosol. Riboflavin-5-phosphate phosphohydrolase (acid optimum) (EC 3.1.3.2), no gene assigned.
- D-Ribulose5-phosphate => Formate + H+ + 3-4-dihydroxy-2-butanone4-phosphate in the cytosol. 3,4-Dihydroxy-2-butanone 4-phosphate synthase (EC 4.1.99.12), no gene assigned.